A KEGG organism pathway
Organism: Oceanihabitans sp. IOP_32 (Prokaryotes > Bacteria > Bacteroidota > Oceanihabitans)
Projected from a reference pathway through KEGG orthologs, so not all of it need apply to this organism.
Only part of this genome's gene assignments is listed here.

[Reactions]
- 1-Acyl-sn-glycerol 3-phosphate => Phosphatidate. Phosphatidate + CoA <=> 1-Acyl-sn-glycerol 3-phosphate + Acyl-CoA (R02241, EC 2.3.1.51). Catalysed by 1-acyl-sn-glycerol-3-phosphate acyltransferase: FEZ18_06090, FEZ18_07075.
- 1,2-Diacyl-sn-glycerol => Phosphatidate. ATP + 1,2-Diacyl-sn-glycerol <=> ADP + Phosphatidate (R02240, EC 2.7.1.107). Catalysed by diacylglycerol kinase (ATP): FEZ18_00730.
- Digalactosyl-diacylglycerol => 1,2-Diacyl-3-beta-D-galactosyl-sn-glycerol. Digalactosyl-diacylglycerol + H2O <=> 1,2-Diacyl-3-beta-D-galactosyl-sn-glycerol + D-Galactose (R04470, EC 3.2.1.22). Catalysed by alpha-galactosidase: FEZ18_00895.
- D-Glyceraldehyde <=> D-Glycerate. D-Glyceraldehyde + NAD+ + H2O <=> D-Glycerate + NADH + H+ (R01752, EC 1.2.1.3). Catalysed by aldehyde dehydrogenase (NAD+): FEZ18_07055.

Name of this pathway: Glycerolipid metabolism - Oceanihabitans sp. IOP_32
KEGG pathway oci00561
Class: Metabolism > Lipid metabolism
